External stimuli response > symbiont > symbiosis signalling pathway > LysM receptor kinase (NFR5/NFP)
Carpinus fangiana, MapMan bin assignment (PLAZA 5.0)

Identifier: 26.10.1.2
Parent bin: External stimuli response > symbiont > symbiosis signalling pathway

Genes assigned to this bin (1):
- Cfa008400
